MapMan bin: Polyamine metabolism > polyamine degradation > FAD-dependent polyamine oxidase activities > peroxisomal polyamine oxidase (PAO2/3/4)
Species: Arabidopsis thaliana
Database: MapMan bin assignment (MapMan store resource 532)
Identifier: 8.5.2.2
Parent bin: Polyamine metabolism > polyamine degradation > FAD-dependent polyamine oxidase activities

Genes assigned to this bin (3):
- PAO2 (polyamine oxidase 2)
- PAO3 (polyamine oxidase 3)
- PAO4 (polyamine oxidase 4)
